A KEGG organism pathway
Organism: Kosakonia radicincitans (Prokaryotes > Bacteria > Enterobacteria > Kosakonia)
Projected from a reference pathway through KEGG orthologs, so not all of it need apply to this organism.

[Reaction sequence 1]
1) Acetyl-CoA + Oxaloacetate <=> Citrate. Citrate + CoA <=> Acetyl-CoA + H2O + Oxaloacetate (R00351, EC 2.3.3.1). Catalysed by citrate synthase: gltA (A3780_06650).
2) Citrate <=> cis-Aconitate. Citrate <=> cis-Aconitate + H2O (R01325, EC 4.2.1.3). Catalysed by aconitate hydratase: A3780_12205; aconitate hydratase 2 / 2-methylisocitrate dehydratase: A3780_02860, A3780_11625.
3) cis-Aconitate <=> Isocitrate. Isocitrate <=> cis-Aconitate + H2O (R01900, EC 4.2.1.3). Catalysed by aconitate hydratase: A3780_12205; aconitate hydratase 2 / 2-methylisocitrate dehydratase: A3780_02860, A3780_11625.
4) Isocitrate => Glyoxylate. Isocitrate <=> Succinate + Glyoxylate (R00479, EC 4.1.3.1). Catalysed by isocitrate/methylisocitrate lyase: A3780_26070.
5) Acetyl-CoA + Glyoxylate <=> (S)-Malate. (S)-Malate + CoA <=> Acetyl-CoA + H2O + Glyoxylate (R00472, EC 2.3.3.9). Catalysed by malate synthase: A3780_26065.
6) (S)-Malate <=> Oxaloacetate. (S)-Malate + NAD+ <=> Oxaloacetate + NADH + H+ (R00342, EC 1.1.1.37). Catalysed by malate dehydrogenase: A3780_22255.

[Further reactions]
Acetyl-CoA => Acetoacetyl-CoA. 2 Acetyl-CoA <=> CoA + Acetoacetyl-CoA (R00238, EC 2.3.1.9). Catalysed by acetyl-CoA C-acetyltransferase: A3780_19590, A3780_24490.
Acetoacetyl-CoA => (R)-3-Hydroxybutanoyl-CoA. (R)-3-Hydroxybutanoyl-CoA + NADP+ <=> Acetoacetyl-CoA + NADPH + H+ (R01977, EC 1.1.1.36). Catalysed by acetoacetyl-CoA reductase: A3780_24485.
(R)-3-Hydroxybutanoyl-CoA => Crotonoyl-CoA. (R)-3-Hydroxybutanoyl-CoA <=> Crotonoyl-CoA + H2O (R03027, EC 4.2.1.55). Catalysed by 3-hydroxybutyryl-CoA dehydratase: A3780_24495.
(R)-Methylmalonyl-CoA <=> Succinyl-CoA (R00833, EC 5.4.99.2). Catalysed by methylmalonyl-CoA mutase: A3780_05545.
2-Phosphoglycolate => Glycolate. 2-Phosphoglycolate + H2O <=> Glycolate + Orthophosphate (R01334, EC 3.1.3.18). Catalysed by phosphoglycolate phosphatase: A3780_22905.
Hydrogen peroxide => Oxygen. 2 Hydrogen peroxide <=> Oxygen + 2 H2O (R00009, EC 1.11.1.6). Catalysed by catalase: katE (A3780_09360), A3780_11780.
Glycine => L-Serine. 5,10-Methylenetetrahydrofolate + Glycine + H2O <=> Tetrahydrofolate + L-Serine (R00945, EC 2.1.2.1). Catalysed by glycine hydroxymethyltransferase: A3780_17275.
Hydroxypyruvate => D-Glycerate. D-Glycerate + NAD+ <=> Hydroxypyruvate + NADH + H+ (R01388, EC 1.1.1.29, 1.1.1.81). Catalysed by glycerate dehydrogenase: A3780_04120; glyoxylate/hydroxypyruvate/2-ketogluconate reductase: A3780_23895; glyoxylate/hydroxypyruvate reductase: ghrA (A3780_08535), A3780_12695.
Hydroxypyruvate => D-Glycerate. D-Glycerate + NADP+ <=> Hydroxypyruvate + NADPH + H+ (R01392, EC 1.1.1.79, 1.1.1.81). Catalysed by glyoxylate/hydroxypyruvate/2-ketogluconate reductase: A3780_23895; glyoxylate/hydroxypyruvate reductase: ghrA, A3780_12695.
Glycine => Ammonia. Glycine + Tetrahydrofolate + NAD+ <=> 5,10-Methylenetetrahydrofolate + Ammonia + CO2 + NADH + H+ (R01221, EC 1.4.1.27). Catalysed by glycine cleavage system P protein (glycine dehydrogenase): A3780_19955; dihydrolipoyl dehydrogenase: A3780_02850; glycine cleavage system T protein (aminomethyltransferase): gcvT (A3780_19965); glycine cleavage system H protein: A3780_19960.
Formate <=> CO2. Formate + NAD+ <=> H+ + CO2 + NADH (R00519, EC 1.17.1.9). Catalysed by formate dehydrogenase major subunit: A3780_12915, A3780_25025, A3780_25030; formate dehydrogenase iron-sulfur subunit: A3780_25020; formate dehydrogenase subunit gamma: A3780_25015.
Glycolaldehyde <=> Glycolate. Glycolaldehyde + NAD+ + H2O <=> Glycolate + NADH + H+ (R01333, EC 1.2.1.21). Catalysed by lactaldehyde dehydrogenase / glycolaldehyde dehydrogenase: A3780_11900.
Glycolate <=> Glyoxylate. Glycolate + NADP+ <=> Glyoxylate + NADPH + H+ (R00465, EC 1.1.1.79). Catalysed by glyoxylate/hydroxypyruvate/2-ketogluconate reductase: A3780_23895; glyoxylate/hydroxypyruvate reductase: ghrA, A3780_12695.
Glycolate <=> Glyoxylate. Glycolate + NAD+ <=> Glyoxylate + NADH + H+ (R00717, EC 1.1.1.29). Catalysed by glycerate dehydrogenase: A3780_04120.
L-Glutamate => L-Glutamine. ATP + L-Glutamate + Ammonia <=> ADP + Orthophosphate + L-Glutamine (R00253, EC 6.3.1.2). Catalysed by glutamine synthetase: glnA (A3780_24970).
D-Glycerate <=> 2-Hydroxy-3-oxopropanoate. D-Glycerate + NAD+ <=> 2-Hydroxy-3-oxopropanoate + NADH + H+ (R01745, EC 1.1.1.60). Catalysed by 2-hydroxy-3-oxopropionate reductase: garR (A3780_21825).
D-Glycerate <=> 2-Hydroxy-3-oxopropanoate. D-Glycerate + NADP+ <=> 2-Hydroxy-3-oxopropanoate + NADPH + H+ (R01747, EC 1.1.1.60). Catalysed by 2-hydroxy-3-oxopropionate reductase: garR.
D-Glycerate => 2-Phospho-D-glycerate. D-Glycerate + ATP <=> 2-Phospho-D-glycerate + ADP (R08572, EC 2.7.1.165). Catalysed by glycerate 2-kinase: A3780_03380, A3780_21820.
Acetate => Acetyl-CoA. ATP + Acetate + CoA <=> AMP + Diphosphate + Acetyl-CoA (R00235, EC 6.2.1.1). Catalysed by acetyl-CoA synthetase: A3780_00300.
4-Hydroxy-2-oxoglutarate <=> Pyruvate + Glyoxylate (R00470, EC 4.1.3.42). Catalysed by 2-dehydro-3-deoxyphosphogluconate aldolase / (4S)-4-hydroxy-2-oxoglutarate aldolase: A3780_13750.
N-Formylderivatives => Formate. N-Formyl-L-glutamate + H2O <=> Formate + L-Glutamate (R00525, EC 3.5.1.68). Catalysed by N-formylglutamate deformylase: A3780_21245.
N-Formylderivatives => Formate. 10-Formyltetrahydrofolate + H2O <=> Formate + Tetrahydrofolate (R00944, EC 3.5.1.10). Catalysed by formyltetrahydrofolate deformylase: A3780_12410.

[Compounds on the reference map, across all species]
Oxygen; CO2; Ammonia; Pyruvate; Acetyl-CoA; L-Glutamate; 2-Oxoglutarate; Hydrogen peroxide; Acetate; Oxaloacetate; Glycine; Succinate; Glyoxylate; Formate; L-Glutamine; L-Serine; Succinyl-CoA; Propanoyl-CoA; Glycerone phosphate; Butanoyl-CoA; (S)-Malate; Citrate; Glycolate; Hydroxypyruvate; 3-Phospho-D-glycerate; Oxalate; D-Glycerate; Glycolaldehyde; Isocitrate; Oxalyl-CoA; Acetoacetyl-CoA; cis-Aconitate; meso-Tartaric acid; 2-Phospho-D-glycerate; (S)-Methylmalonyl-CoA; Formyl-CoA; Crotonoyl-CoA; Pentanoyl-CoA; (R,R)-Tartaric acid; Dihydroxyfumarate; 2-Phosphoglycolate; 4-Hydroxy-2-oxoglutarate; 2-Hydroxy-3-oxopropanoate; D-Ribulose 1,5-bisphosphate; (R)-Methylmalonyl-CoA; Ethylene glycol; Mesaconate; 3-Ethylmalate; 3-Oxalomalate; 3-Propylmalate; Formyl phosphate; 2-Hydroxy-3-oxoadipate; 2-Hydroxy-3-oxosuccinate; trans-2,3-Epoxysuccinate; (R)-3-Hydroxybutanoyl-CoA; L-threo-3-Methylaspartate; L-Malyl-CoA; L-erythro-3-Methylmalyl-CoA; 2-Methylfumaryl-CoA; N-Formylderivatives; (2S)-Ethylmalonyl-CoA; (2S)-Methylsuccinyl-CoA; (2R)-Ethylmalonyl-CoA; D-Ribulose 1-phosphate

Name of this pathway: Glyoxylate and dicarboxylate metabolism - Kosakonia radicincitans
KEGG pathway krd00630
Class: Metabolism > Carbohydrate metabolism

[Modules complete in this genome]
Glyoxylate cycle (M00012)
Glycine cleavage system (M00621)

[Related pathways]
Glycolysis / Gluconeogenesis; Citrate cycle (TCA cycle); Pentose phosphate pathway; Ascorbate and aldarate metabolism; Fatty acid degradation; Purine metabolism; Alanine, aspartate and glutamate metabolism; Glycine, serine and threonine metabolism; Pyruvate metabolism; Carbon fixation by Calvin cycle; Vitamin B6 metabolism; Nitrogen metabolism
